AMP biosynthesis via de novo pathway in Gambusia affinis

Class: Purine metabolism. Proteins placed by automatic annotation (unreviewed entries).

Sub-pathway: AMP from IMP
Step 1 of 2: adenylosuccinate synthase (EC 6.3.4.4). Genes: ADSSL1 (CCH79_00004586, A0A315UZH7), CCH79_00002123 (A0A315VI52)
  IMP + L-aspartate + GTP = N(6)-(1,2-dicarboxyethyl)-AMP + GDP + phosphate + 2 H(+) [RHEA:15753]
Step 2 of 2: adenylosuccinate lyase (EC 4.3.2.2). Genes: CCH79_00013667 (A0A315WCF0)
  N(6)-(1,2-dicarboxyethyl)-AMP = fumarate + AMP [RHEA:16853]
  (2S)-2-[5-amino-1-(5-phospho-beta-D-ribosyl)imidazole-4-carboxamido]succinate = 5-amino-1-(5-phospho-beta-D-ribosyl)imidazole-4-carboxamide + fumarate [RHEA:23920]
